# beta-Alanine metabolism - Pedobacter mucosus
KEGG pathway pmuo00410
Organism: Pedobacter mucosus (Prokaryotes > Bacteria > Bacteroidota > Pedobacter)
The steps and any description are KEGG's general ones. This genome's genes are matched to them by orthology.
Class: Metabolism > Metabolism of other amino acids

[Reactions]
* beta-Alanine => Pantothenate. ATP + (R)-Pantoate + beta-Alanine <=> AMP + Diphosphate + Pantothenate (R02473, EC 6.3.2.1). Catalysed by pantoate--beta-alanine ligase: panC (LOK61_18785).
* L-Aspartate => beta-Alanine. L-Aspartate <=> beta-Alanine + CO2 (R00489, EC 4.1.1.11). Catalysed by aspartate 1-decarboxylase: LOK61_18790.
